Lipoprotein biosynthesis (signal peptide cleavage) in Zobellia galactanivorans

Class: Protein modification. Proteins placed by automatic annotation (unreviewed entries).

Other members. Genes: lspA (zobellia_1446, G0LAR4)
